Lysine biosynthesis in Anaerovibrio lipolyticus DSM 3074
Subsystem of EMBL GEMs Anaerovibrio lipolyticus DSM 3074, a genome-scale metabolic model of Anaerovibrio lipolyticus DSM 3074. It holds 3 reactions and 2 genes.
The model file names no subsystems; reactions are grouped by the subsystem or pathway that their identifiers have in BiGG, VMH, KEGG or MetaCyc, so a group may be only a fragment of its pathway.

- Acetyl-CoA + H2O + 2,3,4,5-Tetrahydrodipicolinate -> CoA + N-Acetyl-L-2-amino-6-oxopimelate in the cytosol. L-2,3,4,5-tetrahydrodipicolinate N2-acetyltransferase (EC 2.3.1.89), encoded by WP_080326121.1.
- L-Glutamate + N-Acetyl-L-2-amino-6-oxopimelate <-> 2-Oxoglutarate + N6-Acetyl-LL-2,6-diaminoheptanedioate in the cytosol. E N-acetyl-L,L-diaminopimelate aminotransferase (EC 2.6.1.-), encoded by WP_052211715.1.
- H2O + N6-Acetyl-LL-2,6-diaminoheptanedioate <-> LL-2,6-Diaminoheptanedioate + Acetate in the cytosol. N-acetyl-L,L-diaminopimelate deacetylase (EC 3.5.1.47), no gene assigned.